Organism: Oropetium thomaeum
Source: MapMan bin assignment (PLAZA 5.0)

Genes assigned to this bin (2):
- Ot_Chr3_g09635
- Ot_Chr3_g22291

MapMan bin: RNA processing > messenger ribonucleoparticle (mRNP) export > TREX-2 mRNP trafficking complex > component DSS1/Sem1
Identifier: 16.10.2.4
Parent bin: RNA processing > messenger ribonucleoparticle (mRNP) export > TREX-2 mRNP trafficking complex
